AGORA2 Lactobacillus fermentum F 6: Exchange/demand reaction
Organism: Lactobacillus fermentum F 6
154 reactions and 115 genes.
Reactions are grouped by the subsystem they have in other AGORA2 strains.

1. Demand for ATP, Cytosolic
   ATP + H2O => ADP + H+ + phosphate  (cytoplasm)

2. DNA replication
   => DNA replication  (cytoplasm)
   Genes: LBFF_RS07150 and LBFF_RS03350 and (ssb or LBFF_RS00040) and unknown gene and LBFF_RS01585 and (LBFF_RS00005 or WP_012390649.1) and (WP_015638932.1 or LBFF_RS04905) and LBFF_RS08140 and LBFF_RS06765 and LBFF_RS04745 and (LBFF_RS00025 or WP_015638407.1) and LBFF_RS04820 and (LBFF_RS04770 or FA028_RS06790) and (WP_003684978.1 or LBFF_RS04605) and LBFF_RS06840 and unknown gene and LBFF_RS04775 and LBFF_RS00010 and LBFF_RS08145 and LBFF_RS01615 and LBFF_RS04925 and unknown gene and (WP_015638408.1 or LBFF_RS00030)

3. Protein biosynthesis
   => Protein biosynthesis  (cytoplasm)
   Genes: unknown gene and LBFF_RS06930 and LBFF_RS08275 and LBFF_RS08390 and LBFF_RS08385 and LBFF_RS00340 and LBFF_RS07135 and LBFF_RS06800 and LBFF_RS01120 and LBFF_RS08280 and LBFF_RS06540 and LBFF_RS02770 and LBFF_RS08285 and LBFF_RS08120 and LBFF_RS02590 and LBFF_RS00035 and LBFF_RS04595 and LBFF_RS08375 and LBFF_RS03355 and LBFF_RS08340 and LBFF_RS06705 and LBFF_RS08210 and LBFF_RS06680 and LBFF_RS01515 and LBFF_RS07000 and unknown gene and LBFF_RS01480 and unknown gene and LBFF_RS08250 and LBFF_RS08330 and LBFF_RS08125 and LBFF_RS04545 and LBFF_RS08315 and LBFF_RS08365 and LBFF_RS07365 and LBFF_RS00365 and LBFF_RS04600 and LBFF_RS10125 and LBFF_RS08310 and LBFF_RS08255 and LBFF_RS08355 and LBFF_RS03195 and LBFF_RS03360 and LBFF_RS04560 and LBFF_RS08300 and LBFF_RS08130 and LBFF_RS01525 and LBFF_RS01470 and LBFF_RS08215 and LBFF_RS08325 and LBFF_RS08345 and LBFF_RS08335 and LBFF_RS08370 and LBFF_RS04550 and LBFF_RS00360 and LBFF_RS07140 and LBFF_RS01030 and LBFF_RS07030 and LBFF_RS08240 and LBFF_RS03810 and LBFF_RS02650 and LBFF_RS07255 and LBFF_RS01530 and unknown gene and LBFF_RS08360 and LBFF_RS08350 and LBFF_RS06920 and LBFF_RS08290 and LBFF_RS08295 and unknown gene and LBFF_RS08320 and LBFF_RS01240 and LBFF_RS00045 and (LBFF_RS06835 or fmt) and LBFF_RS07025 and LBFF_RS00055 and (LBFF_RS08305 or LBFF_RS06230)

4. RNA transcription
   => RNA transcription  (cytoplasm)
   Genes: LBFF_RS00090 and (LBFF_RS10210 or rnpA) and LBFF_RS08410 and LBFF_RS06690 and LBFF_RS03890 and unknown genes and LBFF_RS00085 and LBFF_RS08245 and LBFF_RS08415 and (FA028_RS00175 or LBFF_RS06770) and LBFF_RS04835 and (rpoD or LBFF_RS04610)

Boundary reactions, cytoplasm, leaves the system: 4-Hydroxy-benzyl alcohol; 5-deoxyribose; glycolaldehyde; teichuronic acid (GlcA + GalNac, 45 repeating unit).

Boundary reactions, cytoplasm, both ways: 4,5-dihydroxy-2,3-pentanedione; Produced biomass; Peptidoglycan polymer (n-1 subunits); Reduced glutathione.

Boundary reactions, extracellular, both ways: 4-Aminobenzoate; 4-Amino-5-hydroxymethyl-2-methylpyrimidine; 4-hydroxybenzoate; 5-Fluorouracil; 5-Methyltetrahydrofolate; 7-Aminoclonazepam; chenodeoxycholate; Acetate; Acetaldehyde; N-acetyl-D-glucosamine; Adenine; Adenosylcobalamin; 2-Oxoglutarate; D-alanine; L-alanine; 7-Amino Nitrozepam; Arbutin; L-arginine; L-aspartate; Biotin; benzoate; Benzamide; calcium(2+); Cob(I)alamin; Cob(II)alamin; Cadmium; cellobiose; Chloramphenicol; Cholate; chorismate; Citrate; Chloride; Carbon dioxide; Co2+; Cu2+; L-cysteine; Clonazepam; deoxycholic acid; Dextrin; glycochenodeoxycholate; Diacetyl; 2-deoxy-D-ribose; Ethanol; 5-Fluorocytosine; Fe2+; Fe3+; Folate; D-Fructose; D-Galactose; galactitol; D-Glucosamine; glycocholate; D-glucose; D-gluconate; L-glutamine; L-glutamate; Glycine; glycine betaine; Glycerol; Glycerol 3-phosphate; Oxidized glutathione; Guanine; proton; Water; Hydrogen sulfide; Hg2+; L-histidine; Hypoxanthine; L-isoleucine; potassium; D-lactate; L-lactate; Lactulose; L-leucine; L-lysine; L-malate; Maltose; D-Mannose; mannotriose (beta-1,4); Melibiose; D-Methionine; L-methionine; L-methionine-R-sulfoxide; L-Methionine Sulfoxide; magnesium; Mn2+; D-Mannitol; Menaquinone 7; Menaquinone 8; Nitrous oxide; Sodium; Nicotinate; Nicotinamide; Nitrosochloramphenicol; Ammonium; nickel; NMN; Nitric oxide; Nitrite; Nitrate; Nitrazepam, Benzalin, Neozepam; O2; Ornithine; Lead; L-phenylalanine; Protoheme; hydrogenphosphate; (R)-Pantothenate; L-proline; Pyridoxamine; Pyridoxal; Pyridoxine; Ubiquinone-8; Raffinose; D-ribose; Riboflavin; Salicin; D-glucitol; D-serine; L-serine; Siroheme; sulfate; Spermidine; Stachyose; Succinate; Sucrose; D-tagatose; Taurine; taurocholate; taurochenodeoxycholate; Taurodeoxycholic acid; 5,6,7,8-Tetrahydrofolate; Thiamin; Thymidine; Trehalose; L-tryptophan; thiosulfate(2-); L-tyrosine; uracil; L-valine; Xanthine; Zinc.

Genes: LBFF_RS07150, LBFF_RS03350, ssb, LBFF_RS00040, LBFF_RS01585, LBFF_RS00005, WP_012390649.1, WP_015638932.1, LBFF_RS04905, LBFF_RS08140, LBFF_RS06765, LBFF_RS04745, LBFF_RS00025, WP_015638407.1, LBFF_RS04820, LBFF_RS04770, FA028_RS06790, WP_003684978.1, LBFF_RS04605, LBFF_RS06840, LBFF_RS04775, LBFF_RS00010, LBFF_RS08145, LBFF_RS01615, LBFF_RS04925, WP_015638408.1, LBFF_RS00030, LBFF_RS06930, LBFF_RS08275, LBFF_RS08390, LBFF_RS08385, LBFF_RS00340, LBFF_RS07135, LBFF_RS06800, LBFF_RS01120, LBFF_RS08280, LBFF_RS06540, LBFF_RS02770, LBFF_RS08285, LBFF_RS08120, LBFF_RS02590, LBFF_RS00035, LBFF_RS04595, LBFF_RS08375, LBFF_RS03355, LBFF_RS08340, LBFF_RS06705, LBFF_RS08210, LBFF_RS06680, LBFF_RS01515, LBFF_RS07000, LBFF_RS01480, LBFF_RS08250, LBFF_RS08330, LBFF_RS08125, LBFF_RS04545, LBFF_RS08315, LBFF_RS08365, LBFF_RS07365, LBFF_RS00365, LBFF_RS04600, LBFF_RS10125, LBFF_RS08310, LBFF_RS08255, LBFF_RS08355, LBFF_RS03195, LBFF_RS03360, LBFF_RS04560, LBFF_RS08300, LBFF_RS08130, LBFF_RS01525, LBFF_RS01470, LBFF_RS08215, LBFF_RS08325, LBFF_RS08345, LBFF_RS08335, LBFF_RS08370, LBFF_RS04550, LBFF_RS00360, LBFF_RS07140, LBFF_RS01030, LBFF_RS07030, LBFF_RS08240, LBFF_RS03810, LBFF_RS02650, LBFF_RS07255, LBFF_RS01530, LBFF_RS08360, LBFF_RS08350, LBFF_RS06920, LBFF_RS08290, LBFF_RS08295, LBFF_RS08320, LBFF_RS01240, LBFF_RS00045, LBFF_RS06835, fmt, LBFF_RS07025, LBFF_RS00055, LBFF_RS08305, LBFF_RS06230, LBFF_RS00090, LBFF_RS10210, rnpA, LBFF_RS08410, LBFF_RS06690, LBFF_RS03890, LBFF_RS00085, LBFF_RS08245, LBFF_RS08415, FA028_RS00175, LBFF_RS06770, LBFF_RS04835, rpoD, LBFF_RS04610